Valine, leucine and isoleucine degradation - Granulosicoccus antarcticus
KEGG pathway gai00280
Organism: Granulosicoccus antarcticus (Prokaryotes > Bacteria > other Gammaproteobacteria > Granulosicoccus)
Genes are placed on KEGG's reference pathway by orthology. The organism may not use every step.
Class: Metabolism > Amino acid metabolism

[Leucine degradation, leucine => acetoacetate + acetyl-CoA (module M00036, partly present)]
1) L-Leucine <=> 4-Methyl-2-oxopentanoate. L-Leucine + 2-Oxoglutarate <=> 4-Methyl-2-oxopentanoate + L-Glutamate (R01090, EC 2.6.1.42). Catalysed by branched-chain amino acid aminotransferase: ilvE_1 (IMCC3135_06645), ilvE_2 (IMCC3135_09645), ilvK (IMCC3135_12400), ilvE_3 (IMCC3135_22310).
2) 4-Methyl-2-oxopentanoate + Enzyme N6-(lipoyl)lysine => [Dihydrolipoyllysine-residue (2-methylpropanoyl)transferase] S-(3-methylbutanoyl)dihydrolipoyllysine. Reaction R07601 then R07602. No gene is listed for this step.
3) [Dihydrolipoyllysine-residue (2-methylpropanoyl)transferase] S-(3-methylbutanoyl)dihydrolipoyllysine => 3-Methylbutanoyl-CoA + Enzyme N6-(dihydrolipoyl)lysine. Reaction R04097. No gene is listed for this step.
4) Enzyme N6-(dihydrolipoyl)lysine => Enzyme N6-(lipoyl)lysine. Enzyme N6-(dihydrolipoyl)lysine + NAD+ <=> Enzyme N6-(lipoyl)lysine + NADH + H+ (R07618, EC 1.8.1.4). Catalysed by dihydrolipoyl dehydrogenase: lpdA_1 (IMCC3135_11575), lpdA_2 (IMCC3135_11745), lpd (IMCC3135_33150).
5) From the product of step 3: 3-Methylbutanoyl-CoA => 3-Methylcrotonyl-CoA. 3-Methylbutanoyl-CoA + FAD <=> 3-Methylcrotonyl-CoA + FADH2 (R04095, EC 1.3.8.4, 1.3.8.7). Catalysed by acyl-CoA dehydrogenase: acdA_2 (IMCC3135_12750), bbsG (IMCC3135_14040); isovaleryl-CoA dehydrogenase: acdA_1 (IMCC3135_11190), mmgC_3 (IMCC3135_21990).
6) 3-Methylcrotonyl-CoA => 3-Methylglutaconyl-CoA. ATP + 3-Methylcrotonyl-CoA + HCO3- <=> ADP + Orthophosphate + 3-Methylglutaconyl-CoA (R04138, EC 6.4.1.4). Catalysed by 3-methylcrotonyl-CoA carboxylase alpha subunit: accA1_1 (IMCC3135_11200), accA1_3 (IMCC3135_21980); 3-methylcrotonyl-CoA carboxylase beta subunit: IMCC3135_11195.
7) 3-Methylglutaconyl-CoA <=> (S)-3-Hydroxy-3-methylglutaryl-CoA. (S)-3-Hydroxy-3-methylglutaryl-CoA <=> 3-Methylglutaconyl-CoA + H2O (R02085, EC 4.2.1.18). Catalysed by methylglutaconyl-CoA hydratase: echA8_4 (IMCC3135_26610).
8) (S)-3-Hydroxy-3-methylglutaryl-CoA => Acetoacetate. (S)-3-Hydroxy-3-methylglutaryl-CoA <=> Acetyl-CoA + Acetoacetate (R01360, EC 4.1.3.4). Catalysed by hydroxymethylglutaryl-CoA lyase: yngG (IMCC3135_14190), liuE (IMCC3135_26990).

[Propanoyl-CoA metabolism, propanoyl-CoA => succinyl-CoA (module M00741, partly present)]
1) Propanoyl-CoA => (S)-Methylmalonyl-CoA. ATP + Propanoyl-CoA + HCO3- <=> ADP + Orthophosphate + (S)-Methylmalonyl-CoA (R01859, EC 6.4.1.3). Catalysed by propionyl-CoA carboxylase alpha subunit: accA1_2 (IMCC3135_19550), accA1_4 (IMCC3135_25100); propionyl-CoA carboxylase beta subunit: pccB_1 (IMCC3135_19555), pccB_2 (IMCC3135_25095).
2) (S)-Methylmalonyl-CoA <=> (R)-Methylmalonyl-CoA. Reaction R02765. No gene is listed for this step.
3) (R)-Methylmalonyl-CoA <=> Succinyl-CoA (R00833, EC 5.4.99.2). Catalysed by methylmalonyl-CoA mutase: mutB (IMCC3135_19530), scpA_1 (IMCC3135_19545).

[Further reactions]
(S)-2-Methylbutanoyl-CoA => 2-Methylbut-2-enoyl-CoA. (S)-2-Methylbutanoyl-CoA + Acceptor <=> 2-Methylbut-2-enoyl-CoA + Reduced acceptor (R03172, EC 1.3.8.7). Catalysed by acyl-CoA dehydrogenase: acdA_2, bbsG.
2-Methylbut-2-enoyl-CoA => (2S,3S)-3-Hydroxy-2-methylbutanoyl-CoA. (2S,3S)-3-Hydroxy-2-methylbutanoyl-CoA <=> 2-Methylbut-2-enoyl-CoA + H2O (R04204, EC 4.2.1.17). Catalysed by 3-hydroxyacyl-CoA dehydrogenase / enoyl-CoA hydratase / 3-hydroxybutyryl-CoA epimerase: fadJ_1 (IMCC3135_16840), fadJ_2 (IMCC3135_27265); 3-hydroxyacyl-CoA dehydrogenase / enoyl-CoA hydratase / 3-hydroxybutyryl-CoA epimerase / enoyl-CoA isomerase: fadB_2 (IMCC3135_31965).
(2S,3S)-3-Hydroxy-2-methylbutanoyl-CoA <=> 2-Methylacetoacetyl-CoA. (2S,3S)-3-Hydroxy-2-methylbutanoyl-CoA + NAD+ <=> 2-Methylacetoacetyl-CoA + NADH + H+ (R04203, EC 1.1.1.35). Catalysed by 3-hydroxyacyl-CoA dehydrogenase / enoyl-CoA hydratase / 3-hydroxybutyryl-CoA epimerase: fadJ_1, fadJ_2; 3-hydroxyacyl-CoA dehydrogenase / enoyl-CoA hydratase / 3-hydroxybutyryl-CoA epimerase / enoyl-CoA isomerase: fadB_2.
2-Methylacetoacetyl-CoA => Propanoyl-CoA + Acetyl-CoA. Propanoyl-CoA + Acetyl-CoA <=> CoA + 2-Methylacetoacetyl-CoA (R00927, EC 2.3.1.16). Catalysed by acetyl-CoA acyltransferase: fadA_1 (IMCC3135_15270), fadA_3 (IMCC3135_31960).
Acetyl-CoA <=> Acetoacetyl-CoA. 2 Acetyl-CoA <=> CoA + Acetoacetyl-CoA (R00238, EC 2.3.1.16, 2.3.1.9). Catalysed by acetyl-CoA C-acetyltransferase: yhfS (IMCC3135_03545), phbA (IMCC3135_11750), fadA_1, thlA (IMCC3135_16830), fadA_2 (IMCC3135_16880), bktB (IMCC3135_19255), IMCC3135_26600, fadI (IMCC3135_27260); acetyl-CoA acyltransferase: fadA_1, fadA_3.
2-Methylpropanoyl-CoA => 2-Methylprop-2-enoyl-CoA. 2-Methylpropanoyl-CoA + Acceptor <=> 2-Methylprop-2-enoyl-CoA + Reduced acceptor (R02661, EC 1.3.8.7). Catalysed by acyl-CoA dehydrogenase: acdA_2, bbsG.
2-Methylprop-2-enoyl-CoA => (S)-3-Hydroxyisobutyryl-CoA. 2-Methylprop-2-enoyl-CoA + H2O <=> (S)-3-Hydroxyisobutyryl-CoA (R04224, EC 4.2.1.17). Catalysed by 3-hydroxyacyl-CoA dehydrogenase / enoyl-CoA hydratase / 3-hydroxybutyryl-CoA epimerase: fadJ_1, fadJ_2; 3-hydroxyacyl-CoA dehydrogenase / enoyl-CoA hydratase / 3-hydroxybutyryl-CoA epimerase / enoyl-CoA isomerase: fadB_2.
(S)-3-Hydroxyisobutyrate <=> (S)-Methylmalonate semialdehyde. (S)-3-Hydroxyisobutyrate + NAD+ <=> (S)-Methylmalonate semialdehyde + NADH + H+ (R05066, EC 1.1.1.31). Catalysed by 3-hydroxyisobutyrate dehydrogenase: hgd_1 (IMCC3135_02755), mmsB_1 (IMCC3135_14025), mmsB_2 (IMCC3135_16615), hgd_3 (IMCC3135_30870).
(S)-Methylmalonate semialdehyde => Methylmalonate. (S)-Methylmalonate semialdehyde + NAD+ + H2O <=> Methylmalonate + NADH + H+ (R03869, EC 1.2.1.3). Catalysed by aldehyde dehydrogenase (NAD+): betB_3 (IMCC3135_30865).
Methylmalonate => (R)-Methylmalonyl-CoA. Methylmalonate + CoA + ATP <=> (R)-Methylmalonyl-CoA + AMP + Diphosphate (R03383, EC 6.2.1.-). Catalysed by malonyl-CoA/methylmalonyl-CoA synthetase: lcfB_5 (IMCC3135_19245).
3-Methylcrotonyl-CoA <=> 3-Hydroxyisovaleryl-CoA. 3-Hydroxyisovaleryl-CoA <=> 3-Methylcrotonyl-CoA + H2O (R04137, EC 4.2.1.17). Catalysed by 3-hydroxyacyl-CoA dehydrogenase / enoyl-CoA hydratase / 3-hydroxybutyryl-CoA epimerase: fadJ_1, fadJ_2; 3-hydroxyacyl-CoA dehydrogenase / enoyl-CoA hydratase / 3-hydroxybutyryl-CoA epimerase / enoyl-CoA isomerase: fadB_2.
Acetoacetate <=> Acetoacetyl-CoA. Succinyl-CoA + Acetoacetate <=> Succinate + Acetoacetyl-CoA (R00410, EC 2.8.3.5). Catalysed by 3-oxoacid CoA-transferase subunit A: scoA (IMCC3135_17455); 3-oxoacid CoA-transferase subunit B: scoB (IMCC3135_17450).
L-Valine <=> 3-Methyl-2-oxobutanoic acid. L-Valine + 2-Oxoglutarate <=> 3-Methyl-2-oxobutanoic acid + L-Glutamate (R01214, EC 2.6.1.42). Catalysed by branched-chain amino acid aminotransferase: ilvE_1, ilvE_2, ilvK, ilvE_3.
2-Methyl-3-oxopropanoate => Propanoyl-CoA. 2-Methyl-3-oxopropanoate + CoA + NAD+ <=> Propanoyl-CoA + CO2 + NADH + H+ (R00922, EC 1.2.1.27). Catalysed by malonate-semialdehyde dehydrogenase (acetylating) / methylmalonate-semialdehyde dehydrogenase: bauC_1 (IMCC3135_08115), bauC_2 (IMCC3135_13845), bauC_3 (IMCC3135_14010), bauC_4 (IMCC3135_14995).
L-Isoleucine <=> (S)-3-Methyl-2-oxopentanoic acid. L-Isoleucine + 2-Oxoglutarate <=> (S)-3-Methyl-2-oxopentanoic acid + L-Glutamate (R02199, EC 2.6.1.42). Catalysed by branched-chain amino acid aminotransferase: ilvE_1, ilvE_2, ilvK, ilvE_3.
